UMP biosynthesis via de novo pathway in Mycobacterium timonense

Class: Pyrimidine metabolism. Proteins placed by automatic annotation (unreviewed entries).

Sub-pathway: (S)-dihydroorotate from bicarbonate
Step 1 of 3: carbamoyl-phosphate synthase (glutamine-hydrolyzing) (EC 6.3.5.5); glutaminase (EC 3.5.1.2). Genes: carA (MTIM_24730, A0A7I9Z6K8)
  hydrogencarbonate + L-glutamine + 2 ATP + H2O = carbamoyl phosphate + L-glutamate + 2 ADP + phosphate + 2 H(+) [RHEA:18633]
  L-glutamine + H2O = L-glutamate + NH4(+) [RHEA:15889]
Step 1 of 3: carbamoyl-phosphate synthase (glutamine-hydrolyzing) (EC 6.3.5.5); carbamoyl-phosphate synthase (ammonia) (EC 6.3.4.16). Genes: carB (MTIM_24720, A0A7I9Z6Q3)
  hydrogencarbonate + L-glutamine + 2 ATP + H2O = carbamoyl phosphate + L-glutamate + 2 ADP + phosphate + 2 H(+) [RHEA:18633]
  hydrogencarbonate + NH4(+) + 2 ATP = carbamoyl phosphate + 2 ADP + phosphate + 2 H(+) [RHEA:18029]
Step 2 of 3: aspartate carbamoyltransferase (EC 2.1.3.2). Genes: pyrB (MTIM_24760, A0A7I9Z7C7)
  carbamoyl phosphate + L-aspartate = N-carbamoyl-L-aspartate + phosphate + H(+) [RHEA:20013]
Step 3 of 3: dihydroorotase (EC 3.5.2.3). Genes: pyrC (MTIM_24750, A0A7I9Z6T5)
  (S)-dihydroorotate + H2O = N-carbamoyl-L-aspartate + H(+) [RHEA:24296]

Sub-pathway: orotate from (S)-dihydroorotate (quinone route)
Step 1 of 1: dihydroorotate dehydrogenase (quinone) (EC 1.3.5.2). Genes: pyrD (MTIM_53030, A0A7I9ZEI7)
  (S)-dihydroorotate + a quinone = orotate + a quinol [RHEA:30187]

Sub-pathway: UMP from orotate
Step 1 of 2: orotate phosphoribosyltransferase (EC 2.4.2.10). Genes: pyrE (MTIM_39660, A0A7I9ZBK4)
  orotidine 5'-phosphate + diphosphate = orotate + 5-phospho-alpha-D-ribose 1-diphosphate [RHEA:10380]
Step 2 of 2: orotidine-5'-phosphate decarboxylase (EC 4.1.1.23). Genes: pyrF (MTIM_24710, A0A7I9Z6W6)
  orotidine 5'-phosphate + H(+) = UMP + CO2 [RHEA:11596]

Not placed at a step:
Other members. Genes: MTIM_15070 (A0A7I9Z411)
